CDP-diacylglycerol biosynthesis IV

Organism: Zea mays Oh7B
Source: MaizeGDB_E2P2_Oh7B E2P2 pathway table (computationally predicted pathway/genome database)

Steps:
1. sn-glycerol 3-phosphate + an oleoyl-[acp] => a soluble [acyl-carrier protein] + 1-oleoyl-sn-glycerol 3-phosphate (EC 2.3.1.15; RXNQT-4391)
   enzyme: glycerol-3-phosphate 1-O-acyltransferase, encoded by Zm00038ab005550, Zm00038ab025690, Zm00038ab049710, Zm00038ab057940, Zm00038ab065150, Zm00038ab118460, Zm00038ab130260, Zm00038ab139680, Zm00038ab150200, Zm00038ab162430, Zm00038ab175850, Zm00038ab229100, Zm00038ab296280, Zm00038ab330970, Zm00038ab355900, Zm00038ab359480, Zm00038ab367310, Zm00038ab413120
2. 1-oleoyl-sn-glycerol 3-phosphate + a palmitoyl-[acp] => a soluble [acyl-carrier protein] + 1-18:1-2-16:0-phosphatidate (EC 2.3.1.51; RXNQT-4388)
   enzyme: 1-acylglycerol-3-phosphate O-acyltransferase, encoded by Zm00038ab105150, Zm00038ab117750, Zm00038ab154110, Zm00038ab169050, Zm00038ab225020, Zm00038ab298710
3. CTP + 1-18:1-2-16:0-phosphatidate + H+ => CDP-1-18:1(9Z)-2-16:0-glycerol + diphosphate (EC 2.7.7.41; RXNQT-4389)
   enzyme: phosphatidate cytidylyltransferase, encoded by Zm00038ab100440, Zm00038ab153550, Zm00038ab155410, Zm00038ab204890, Zm00038ab212270, Zm00038ab235290, Zm00038ab283180, Zm00038ab379220
4. CDP-1-18:1(9Z)-2-16:0-glycerol + sn-glycerol 3-phosphate => CMP + H+ + phosphatidylglycerolphosphate (1-oleoyl, 2-palmitoyl) (EC 2.7.8.5; RXNQT-4392)
   enzyme: CDP-diacylglycerol--glycerol-3-phosphate 1-phosphatidyltransferase, encoded by Zm00038ab153650

Genes (33): Zm00038ab005550, Zm00038ab025690, Zm00038ab049710, Zm00038ab057940, Zm00038ab065150, Zm00038ab118460, Zm00038ab130260, Zm00038ab139680, Zm00038ab150200, Zm00038ab162430, Zm00038ab175850, Zm00038ab229100, Zm00038ab296280, Zm00038ab330970, Zm00038ab355900, Zm00038ab359480, Zm00038ab367310, Zm00038ab413120, Zm00038ab105150, Zm00038ab117750, Zm00038ab154110, Zm00038ab169050, Zm00038ab225020, Zm00038ab298710, Zm00038ab100440, Zm00038ab153550, Zm00038ab155410, Zm00038ab204890, Zm00038ab212270, Zm00038ab235290, Zm00038ab283180, Zm00038ab379220, Zm00038ab153650

Identifier: PWYQT-4482
Synonyms: CDP-diacylglycerol biosynthesis (plastidic)
Pathway class: Pathways
Evidence in the reference record: author statement
References: PMID 22303259
